Organism: Zea mays
Source: MapMan bin assignment (MapMan store resource 537)

Methylase (1):
LOC100283446

Methylase (2):
- LOC100284501 (histone-arginine methyltransferase CARM1)
- Zm00001d022469

TDRD3-TOP3B reader complex (2):
- LOC100278570 (putative DUF1767 domain containing protein)
- LOC100383032 (DNA topoisomerase 3-beta)

MapMan bin: Chromatin organisation > post-translational histone modification > histone methylation > arginine methylation
Identifier: 12.3.1.2
Parent bin: Chromatin organisation > post-translational histone modification > histone methylation
Child terms with annotated genes: Chromatin organisation > post-translational histone modification > histone methylation > arginine methylation > histone methylase (PRMT1) (1); Chromatin organisation > post-translational histone modification > histone methylation > arginine methylation > histone methylase (PRMT4) (2); Chromatin organisation > post-translational histone modification > histone methylation > arginine methylation > TDRD3-TOP3B methyl-arginine reader complex (2)
